D-alanine biosynthesis in Flavobacterium hydrocarbonoxydans

Class: Amino-acid biosynthesis. Proteins placed by automatic annotation (unreviewed entries).

Sub-pathway: D-alanine from L-alanine
Step 1 of 1: alanine racemase (EC 5.1.1.1). Genes: GON26_15780 (A0A6I4NN31)
  L-alanine = D-alanine [RHEA:20249]
